Organism: Cenchrus purpureus
Source: MapMan bin assignment (PLAZA 5.0)

Complex (PIC) module (97):
GWHGAORA005909, GWHGAORA017892, GWHGAORA021821, GWHGAORA019453, GWHGAORA061237, GWHGAORA042659, GWHGAORA033291, GWHGAORA004949, GWHGAORA004812, GWHGAORA006872, GWHGAORA004720, GWHGAORA011731, GWHGAORA062156, GWHGAORA006800, GWHGAORA035502, GWHGAORA018989, GWHGAORA040667, GWHGAORA035609, GWHGAORA052722, GWHGAORA015313, GWHGAORA038430, GWHGAORA003435, GWHGAORA010164, GWHGAORA048879, GWHGAORA023339,
GWHGAORA048084, GWHGAORA005023, GWHGAORA036550, GWHGAORA007697, GWHGAORA055854, GWHGAORA036531, GWHGAORA063218, GWHGAORA048134, GWHGAORA008340, GWHGAORA013421, GWHGAORA039727, GWHGAORA026470, GWHGAORA051627, GWHGAORA055644, GWHGAORA064558, GWHGAORA034611, GWHGAORA003914, GWHGAORA013695, GWHGAORA033341, GWHGAORA028392, GWHGAORA044193, GWHGAORA051166, GWHGAORA013874, GWHGAORA031307, GWHGAORA052549,
GWHGAORA042686, GWHGAORA022444, GWHGAORA048833, GWHGAORA021281, GWHGAORA034320, GWHGAORA025874, GWHGAORA009186, GWHGAORA015061, GWHGAORA049975, GWHGAORA011179, GWHGAORA015352, GWHGAORA042259, GWHGAORA035279, GWHGAORA003923, GWHGAORA058100, GWHGAORA047098, GWHGAORA062668, GWHGAORA054775, GWHGAORA031915, GWHGAORA031328, GWHGAORA045112, GWHGAORA065104, GWHGAORA014631, GWHGAORA045126, GWHGAORA032152,
GWHGAORA027417, GWHGAORA011161, GWHGAORA041610, GWHGAORA048831, GWHGAORA035332, GWHGAORA027218, GWHGAORA044550, GWHGAORA013441, GWHGAORA020709, GWHGAORA007704, GWHGAORA025567, GWHGAORA038845, GWHGAORA033265, GWHGAORA008441, GWHGAORA051139, GWHGAORA040642, GWHGAORA025712, GWHGAORA058330, GWHGAORA019417, GWHGAORA025764, GWHGAORA020704, GWHGAORA046769

MRNA loading (30):
GWHGAORA062240 GWHGAORA059682 GWHGAORA046387 GWHGAORA027125 GWHGAORA062049 GWHGAORA018257 GWHGAORA058318 GWHGAORA018248 GWHGAORA030007 GWHGAORA062497 GWHGAORA059788 GWHGAORA022006 GWHGAORA056859 GWHGAORA022028 GWHGAORA006677 GWHGAORA062209 GWHGAORA024226 GWHGAORA022575 GWHGAORA057598 GWHGAORA029651 GWHGAORA052327 GWHGAORA022384 GWHGAORA062065 GWHGAORA055510 GWHGAORA008644
GWHGAORA022355 GWHGAORA028939 GWHGAORA049095 GWHGAORA024258 GWHGAORA024413

EIF2A-eIF5B initiator tRNA carrier complex (8):
GWHGAORA004087, GWHGAORA013749, GWHGAORA024322, GWHGAORA024351, GWHGAORA035310, GWHGAORA039056, GWHGAORA059735, GWHGAORA059752

MapMan bin: Protein biosynthesis > translation initiation
Identifier: 17.4
Parent bin: Protein biosynthesis
Child terms with annotated genes: Protein biosynthesis > translation initiation > Pre-Initiation Complex (PIC) module (97); Protein biosynthesis > translation initiation > mRNA loading (30); Protein biosynthesis > translation initiation > eIF2A-eIF5B initiator tRNA carrier complex (8)
